Tetrahydrofolate biosynthesis in Albidovulum denitrificans

Class: Cofactor biosynthesis. Proteins placed by automatic annotation (unreviewed entries).

Sub-pathway: 7,8-dihydrofolate from 2-amino-4-hydroxy-6-hydroxymethyl-7,8-dihydropteridine diphosphate and 4-aminobenzoate
Step 1 of 2: dihydropteroate synthase (EC 2.5.1.15). Genes: LX70_00792 (A0A2S8SE10)
  (7,8-dihydropterin-6-yl)methyl diphosphate + 4-aminobenzoate = 7,8-dihydropteroate + diphosphate [RHEA:19949]
Step 2 of 2: tetrahydrofolate synthase (EC 6.3.2.17); dihydrofolate synthase (EC 6.3.2.12). Genes: LX70_03004 (A0A2S8S4H1)
  (6S)-5,6,7,8-tetrahydrofolyl-(gamma-L-Glu)(n) + L-glutamate + ATP = (6S)-5,6,7,8-tetrahydrofolyl-(gamma-L-Glu)(n+1) + ADP + phosphate + H(+) [RHEA:10580]
  7,8-dihydropteroate + L-glutamate + ATP = 7,8-dihydrofolate + ADP + phosphate + H(+) [RHEA:23584]
  10-formyltetrahydrofolyl-(gamma-L-Glu)(n) + L-glutamate + ATP = 10-formyltetrahydrofolyl-(gamma-L-Glu)(n+1) + ADP + phosphate + H(+) [RHEA:51904]
  (6R)-5,10-methylenetetrahydrofolyl-(gamma-L-Glu)(n) + L-glutamate + ATP = (6R)-5,10-methylenetetrahydrofolyl-(gamma-L-Glu)(n+1) + ADP + phosphate + H(+) [RHEA:51912]

Not placed at a step:
Other members. Genes: LX70_03141 (A0A2S8S507)
